Organism: Medicago truncatula
Source: MapMan bin assignment (PLAZA 5.0)

Nitrogen assimilation (45):
Medtr4g057865, Medtr1g020020, Medtr5g012290, Medtr3g110840, Medtr8g006850, Medtr4g057890, Medtr8g072170, Medtr2g021255, Medtr6g029460, Medtr3g073150, Medtr5g030490, Medtr7g089970, Medtr7g081705, Medtr2g021242, Medtr8g015600, Medtr4g086020, Medtr5g017710, Medtr5g077950, Medtr1g088920, Medtr0016s0030, Medtr5g025730, Medtr3g065250, Medtr4g107490, Medtr1g093080, Medtr4g099320,
Medtr7g108200, Medtr5g059820, Medtr3g073180, Medtr8g069775, Medtr5g013470, Medtr1g013050, Medtr4g104700, Medtr1g100970, Medtr4g104730, Medtr1g027020, Medtr4g080130, Medtr0022s0430, Medtr3g110065, Medtr5g012270, Medtr5g054300, Medtr1g088925, Medtr4g101380, Medtr6g071070, Medtr7g085630, Medtr4g080140

Sulfur assimilation (11):
Medtr1g102550 Medtr2g023540 Medtr4g077190 Medtr4g097010 Medtr5g015530 Medtr6g016320 Medtr6g016325 Medtr6g016335 Medtr6g023975 Medtr7g033410 Medtr7g085650

Phosphorus assimilation (42):
Medtr0262s0060, Medtr1g012440, Medtr1g028600, Medtr1g041695, Medtr1g043200, Medtr1g043220, Medtr1g043290, Medtr1g069930, Medtr1g069935, Medtr1g074930, Medtr1g074940, Medtr1g075640, Medtr1g080330, Medtr1g088660, Medtr1g090873, Medtr1g112730, Medtr2g013650, Medtr2g045780, Medtr3g082700, Medtr3g107393, Medtr4g020620, Medtr4g027390, Medtr4g083960, Medtr4g088835, Medtr4g114550,
Medtr5g042150, Medtr5g068140, Medtr6g034015, Medtr7g011280, Medtr7g011310, Medtr7g011330, Medtr7g011350, Medtr7g096870, Medtr7g096880, Medtr7g098250, Medtr7g107060, Medtr7g108840, Medtr7g115530, Medtr8g058547, Medtr8g058603, Medtr8g069955, Medtr8g077020

Metal homeostasis (103):
Medtr7g069980, Medtr2g082640, Medtr4g097920, Medtr0250s0040, Medtr4g065660, Medtr8g105790, Medtr4g066460, Medtr2g068840, Medtr4g057270, Medtr7g112130, Medtr0011s0260, Medtr5g083170, Medtr8g037175, Medtr3g063520, Medtr3g029510, Medtr7g080780, Medtr2g089000, Medtr8g009010, Medtr7g076320, Medtr1g077840, Medtr3g092090, Medtr1g007580, Medtr1g092870, Medtr4g097950, Medtr2g034240,
Medtr4g065123, Medtr2g010450, Medtr2g104590, Medtr8g031070, Medtr2g028530, Medtr4g013240, Medtr6g077870, Medtr2g104490, Medtr4g075480, Medtr1g112980, Medtr2g070310, Medtr4g105080, Medtr2g097900, Medtr4g067010, Medtr8g105810, Medtr4g092700, Medtr4g108360, Medtr7g066070, Medtr0011s0210, Medtr4g013245, Medtr8g036660, Medtr1g092670, Medtr0246s0050, Medtr8g104410, Medtr8g009020,
Medtr2g104560, Medtr4g081370, Medtr5g072560, Medtr5g014520, Medtr4g009110, Medtr1g048750, Medtr4g009540, Medtr3g105330, Medtr3g045230, Medtr1626s0010, Medtr5g091600, Medtr7g013660, Medtr2g020620, Medtr3g043900, Medtr1g084050, Medtr7g090410, Medtr1g043430, Medtr5g014600, Medtr2g084280, Medtr6g047550, Medtr1g048710, Medtr3g114810, Medtr4g064963, Medtr8g028795, Medtr7g028250,
Medtr4g066380, Medtr1g007540, Medtr0027s0220, Medtr6g047570, Medtr4g014540, Medtr5g014640, Medtr1g048720, Medtr5g014560, Medtr8g037170, Medtr1g032600, Medtr1g100130, Medtr1g100150, Medtr4g129370, Medtr6g083900, Medtr0312s0020, Medtr2g104550, Medtr4g019870, Medtr4g097940, Medtr8g028780, Medtr1g107450, Medtr1g015000, Medtr0246s0020, Medtr3g063490, Medtr7g102720, Medtr4g129335,
Medtr4g098035, Medtr5g092130, Medtr1g092880

MapMan bin: Nutrient uptake
Identifier: 25
Child terms with annotated genes: Nutrient uptake > nitrogen assimilation (45); Nutrient uptake > sulfur assimilation (11); Nutrient uptake > phosphorus assimilation (42); Nutrient uptake > metal homeostasis (103)
